Ether lipid metabolism in Thielavia heterothallica (strain ATCC 42464 / BCRC 31852 / DSM 1799)
Subsystem of Path2Models BMID000000142733, a genome-scale metabolic model of Thielavia heterothallica (strain ATCC 42464 / BCRC 31852 / DSM 1799). It holds 9 reactions and 9 genes.
The model assigns no subsystems; reactions are grouped by the KEGG pathway of their KEGG reaction, so a group may be only a fragment of its pathway. Arrows are two-way because the pipeline did not curate directions.

1. R04360 (MNXR48670_i), EC 1.1.1.101
   H(+) + NADPH + O-alkylglycerone phosphate <=> NADP(+) + 1-alkyl-sn-glycerol 3-phosphate  (intracellular)
   Genes: MYCTH_2310396

2. 1-Alkyl-2-acetyl-sn-glycero-3-phosphocholine acetohydrolase (MNXR6275_i), EC 3.1.1.47
   H(+) + 1-alkyl-sn-glycero-3-phosphocholine + acetate <=> 1-alkyl-2-acetyl-sn-glycero-3-phosphocholine + H2O  (intracellular)
   Genes: MYCTH_2305846 or MYCTH_2304133

3. Acetyl-CoA:1-alkyl-sn-glycero-3-phosphocholine 2-O-acetyltransferase (MNXR7817_i), EC 2.3.1.67
   1-alkyl-sn-glycero-3-phosphocholine + acetyl-CoA(4-) <=> CoA + 1-alkyl-2-acetyl-sn-glycero-3-phosphocholine  (intracellular)
   Genes: MYCTH_2304133 or MYCTH_2305846

4. Plasmanylcholine 2-acylhydrolase (MNXR47457_i), EC 3.1.1.4
   1-alkyl-sn-glycero-3-phosphocholine + fatty acid anion <=> 2-acyl-1-alkyl-sn-glycero-3-phosphocholine + H2O  (intracellular)
   Genes: MYCTH_2299007 or MYCTH_2308988

5. Acyl-CoA:1-alkyl-sn-glycero-3-phosphocholine O-acyltransferase (MNXR7814_i), EC 2.3.1.23, 2.3.1.63
   1-alkyl-sn-glycero-3-phosphocholine + acyl-CoA <=> CoA + 2-acyl-1-alkyl-sn-glycero-3-phosphocholine  (intracellular)
   Genes: MYCTH_2299007 or MYCTH_2308988

6. 1-Alkyl-2-acyl-sn-glycero-3-phosphate phosphohydrolase (MNXR35994_i), EC 3.1.3.4
   H2O + 2-Acyl-1-alkyl-sn-glycero-3-phosphate <=> 2 H(+) + phosphate + 1-alkyl-2-acyl-sn-glycerol  (intracellular)
   Genes: MYCTH_2296156

7. Plasmenylethanolamine 2-acylhydrolase (MNXR36416_i), EC 3.1.1.4
   1-(alk-1-enyl)-sn-glycero-3-phosphoethanolamine + fatty acid anion <=> 1-(alk-1-enyl)-2-acyl-sn-glycero-3-phosphoethanolamine + H2O  (intracellular)
   Genes: MYCTH_2299007 or MYCTH_2308988

8. R07385 (MNXR17269_i), EC 3.1.4.4
   H(+) + 1-(alk-1-enyl)-2-acyl-sn-glycero-3-phosphoethanolamine + H2O <=> ethanolamine + 2-Acyl-1-(1-alkenyl)-sn-glycero-3-phosphate  (intracellular)
   Genes: MYCTH_2096092 or MYCTH_2299507 or MYCTH_2307396

9. Acyl-CoA:1-alkenylglycerophosphoethanolamine O-acyltransferase (MNXR26371_i), EC 2.3.1.121
   CoA + 1-(alk-1-enyl)-2-acyl-sn-glycero-3-phosphoethanolamine <=> acyl-CoA + 1-(alk-1-enyl)-sn-glycero-3-phosphoethanolamine  (intracellular)
   Genes: MYCTH_2299007 or MYCTH_2308988

Genes: MYCTH_2310396, MYCTH_2305846, MYCTH_2304133, MYCTH_2299007, MYCTH_2308988, MYCTH_2096092, MYCTH_2299507, MYCTH_2307396, MYCTH_2296156